# Homologous recombination - Spiroplasma poulsonii
KEGG pathway spou03440
Organism: Spiroplasma poulsonii (Prokaryotes > Bacteria > Mycoplasmatota > Spiroplasma)
Derived from the reference map by orthology, which does not show that the pathway is active here.
Only part of this genome's gene assignments is listed here.
Class: Genetic Information Processing > Replication and repair

Genes:
  MNU24_03955: polyribonucleotide nucleotidyltransferase [K00962; EC 2.7.7.8]
  dnaB (MNU24_06420): replicative DNA helicase [K02314; EC 5.6.2.3]
  dnaG (MNU24_06910): DNA primase [K02316; EC 2.7.7.101]
  polA (MNU24_05305): DNA polymerase I [K02335; EC 2.7.7.7]
  MNU24_03025: DNA polymerase III subunit alpha [K02337; EC 2.7.7.7]
  dnaN (MNU24_05075): DNA polymerase III subunit beta [K02338; EC 2.7.7.7]
  holA (MNU24_05835): DNA polymerase III subunit delta [K02340; EC 2.7.7.7]
  MNU24_05025: DNA polymerase III subunit delta' [K02341; EC 2.7.7.7]
  dnaX (MNU24_05045): DNA polymerase III subunit gamma/tau [K02343; EC 2.7.7.7]
  ruvB (MNU24_07870): Holliday junction branch migration DNA helicase RuvB [K03551; EC 5.6.2.4]
  recA (MNU24_01155): recombination protein RecA [K03553]
  MNU24_01610: ATP-dependent RecD-like DNA helicase [K03581; EC 3.1.11.5]
  recO (MNU24_06920): DNA repair protein RecO (recombination protein O) [K03584]
  MNU24_06930: PolC-type DNA polymerase III [K03763; EC 2.7.7.7]
  recR (MNU24_05035): recombination protein RecR [K06187]
